Organism: Streptomyces gardneri. Proteins placed by automatic annotation (unreviewed entries).

Sub-pathway: iminoaspartate from L-aspartate (oxidase route)
Step 1 of 1: L-aspartate oxidase (EC 1.4.3.16). Genes: nadB (SGA01_62590, A0A4Y3RTL8)
  L-aspartate + O2 = iminosuccinate + H2O2 [RHEA:25876]

Sub-pathway: nicotinate D-ribonucleotide from nicotinate
Step 1 of 1: nicotinate phosphoribosyltransferase (EC 6.3.4.21). Genes: SGA01_00270 (A0A4Y3R9S8), SGA01_08940 (A0A4Y3RD49), SGA01_49250 (A0A4Y3RTT1)
  5-phospho-alpha-D-ribose 1-diphosphate + nicotinate + ATP + H2O = nicotinate beta-D-ribonucleotide + ADP + phosphate + diphosphate [RHEA:36163]

Sub-pathway: quinolinate from L-kynurenine
Step 2 of 3: kynureninase (EC 3.7.1.3). Genes: kynU (SGA01_43420, A0A4Y3RPM7)
  L-kynurenine + H2O = anthranilate + L-alanine + H(+) [RHEA:16813]
  3-hydroxy-L-kynurenine + H2O = 3-hydroxyanthranilate + L-alanine + H(+) [RHEA:25143]

Sub-pathway: quinolinate from iminoaspartate
Step 1 of 1: quinolinate synthase (EC 2.5.1.72). Genes: nadA (SGA01_22680, A0A4Y3RJ00)
  iminosuccinate + dihydroxyacetone phosphate = quinolinate + phosphate + 2 H2O + H(+) [RHEA:25888]

Sub-pathway: nicotinate D-ribonucleotide from quinolinate
Step 1 of 1: nicotinate-nucleotide diphosphorylase (carboxylating) (EC 2.4.2.19). Genes: SGA01_62600 (A0A4Y3RT94)
  nicotinate beta-D-ribonucleotide + CO2 + diphosphate = quinolinate + 5-phospho-alpha-D-ribose 1-diphosphate + 2 H(+) [RHEA:12733]

Sub-pathway: deamido-NAD(+) from nicotinate D-ribonucleotide
Step 1 of 1: nicotinate-nucleotide adenylyltransferase (EC 2.7.7.18). Genes: nadD (SGA01_43250, A0A4Y3RS56)
  nicotinate beta-D-ribonucleotide + ATP + H(+) = deamido-NAD(+) + diphosphate [RHEA:22860]

Sub-pathway: NAD(+) from deamido-NAD(+) (L-Gln route)
Step 1 of 1: NAD(+) synthase (glutamine-hydrolyzing) (EC 6.3.5.1). Genes: nadE (SGA01_67540, A0A4Y3RV20)
  deamido-NAD(+) + L-glutamine + ATP + H2O = L-glutamate + AMP + diphosphate + NAD(+) + H(+) [RHEA:24384]

Sub-pathway: NAD(+) from deamido-NAD(+) (ammonia route)
Step 1 of 1: NAD(+) synthase (EC 6.3.1.5). Genes: nadE (SGA01_38220, A0A4Y3RN98)
  deamido-NAD(+) + NH4(+) + ATP = AMP + diphosphate + NAD(+) + H(+) [RHEA:21188]

Pathway: NAD(+) biosynthesis (cofactor biosynthesis) in Streptomyces gardneri.
